Pathway: Bacterial secretion system - Catalinimonas niigatensis
KEGG pathway cnq03070
Organism: Catalinimonas niigatensis (Prokaryotes > Bacteria > Bacteroidota > Catalinimonas)
The steps and any description are KEGG's general ones. This genome's genes are matched to them by orthology.
Only part of this genome's gene assignments is listed here.
Class: Environmental Information Processing > Membrane transport

[Genes]
- secA (PZB72_20725): preprotein translocase subunit SecA [K03070; EC 7.4.2.8]
- secE (PZB72_09045): preprotein translocase subunit SecE [K03073]
- secG (PZB72_01855): preprotein translocase subunit SecG [K03075]
- secY (PZB72_08880): preprotein translocase subunit SecY [K03076]
- ffh (PZB72_07035): signal recognition particle subunit SRP54 [K03106; EC 3.6.5.4]
- ftsY (PZB72_04400): fused signal recognition particle receptor [K03110]
- tatC (PZB72_14160): sec-independent protein translocase protein TatC [K03118]
- yajC (PZB72_13480): preprotein translocase subunit YajC [K03210]
- yidC (PZB72_26075): YidC/Oxa1 family membrane protein insertase [K03217]
- secDF (PZB72_05950): SecD/SecF fusion protein [K12257]
- secDF (PZB72_21430): SecD/SecF fusion protein [K12257]
